One subsystem of EMBL GEMs Legionella pneumophila subsp pneumophila str Philadelphia 1, a genome-scale metabolic model of Legionella pneumophila subsp pneumophila str Philadelphia 1: 30 reactions and 23 genes.
The model file names no subsystems; reactions are grouped by the subsystem or pathway that their identifiers have in BiGG, VMH, KEGG or MetaCyc, so a group may be only a fragment of its pathway.

- N2-Acetyl-L-ornithine + H2O => Acetate + Ornithine in the cytosol. Acetylornithine deacetylase (EC 3.5.1.16), encoded by YP_095197.1.
- Carbamoyl phosphate + Ornithine <=> L-Citrulline + H+ + Phosphate in the cytosol. Ornithine carbamoyltransferase (EC 2.1.3.3), encoded by YP_094540.1.
- L-Aspartate + ATP + L-Citrulline => AMP + N(omega)-(L-Arginino)succinate + H+ + Diphosphate in the cytosol. Argininosuccinate synthase (EC 6.3.4.5), encoded by YP_094538.1.
- N(omega)-(L-Arginino)succinate <=> L-Arginine + Fumarate in the cytosol. Argininosuccinate lyase (EC 4.3.2.1), encoded by YP_094539.1.
- L-Arginine + H+ => Agmatine + CO2 in the cytosol. Arginine decarboxylase (EC 4.1.1.19), encoded by YP_094061.1.
- L-Arginine + Succinyl-CoA => Coenzyme A + H+ + N2-Succinyl-L-arginine in the cytosol. Arginine succinyltransferase (EC 2.3.1.109), encoded by YP_095733.1.
- 2 H+ + 2 H2O + N2-Succinyl-L-arginine => CO2 + 2 Ammonium + N2-Succinyl-L-ornithine in the cytosol. Succinylarginine dihydrolase (EC 3.5.3.23), encoded by YP_095735.1.
- 2-Oxoglutarate + N2-Succinyl-L-ornithine => L-Glutamate + N2-Succinyl-L-glutamate 5-semialdehyde in the cytosol. Succinylornithine transaminase (EC 2.6.1.81), encoded by YP_095735.1.
- Acetyl-CoA + L-Glutamate => N-Acetyl-L-glutamate + Coenzyme A + H+ in the cytosol. N-acetylglutamate synthase (EC 2.3.1.1), encoded by YP_094566.1.
- N2-Acetyl-L-ornithine + 2-Oxoglutarate <=> N-Acetyl-L-glutamate 5-semialdehyde + L-Glutamate in the cytosol. Acetylornithine transaminase (EC 2.6.1.11), encoded by YP_096961.1.
- N-Acetyl-L-glutamate 5-semialdehyde + H2O => Acetate + L-Glutamate 5-semialdehyde in the cytosol. N-acetylornithine deacetylase, encoded by YP_095197.1.
- L-Glutamate 5-semialdehyde => 1-Pyrroline-5-carboxylate + H+ + H2O in the cytosol. L-glutamate 5-semialdehyde dehydratase (spontaneous), spontaneous (no gene).
- 1-Pyrroline-5-carboxylate + 2 H2O + Nicotinamide adenine dinucleotide => L-Glutamate + H+ + Nicotinamide adenine dinucleotide - reduced in the cytosol. 1-pyrroline-5-carboxylate dehydrogenase (EC 1.5.1.12), encoded by YP_095723.1.
- ATP + L-Glutamate => ADP + L-Glutamate 5-phosphate in the cytosol. Glutamate 5-kinase (EC 2.7.2.11), encoded by YP_095637.1.
- L-Glutamate 5-phosphate + H+ + Nicotinamide adenine dinucleotide phosphate - reduced => L-Glutamate 5-semialdehyde + Nicotinamide adenine dinucleotide phosphate + Phosphate in the cytosol. Glutamate-5-semialdehyde dehydrogenase (EC 1.2.1.41), encoded by YP_095636.1.
- L-Glutamate 5-phosphate + H+ + Nicotinamide adenine dinucleotide - reduced => L-Glutamate 5-semialdehyde + Nicotinamide adenine dinucleotide + Phosphate in the cytosol. Glutamate 5 semialdehyde dehydrogenase (EC 1.2.1.41), encoded by YP_095636.1.
- 1-Pyrroline-5-carboxylate + 2 H+ + Nicotinamide adenine dinucleotide phosphate - reduced => Nicotinamide adenine dinucleotide phosphate + L-Proline in the cytosol. Pyrroline-5-carboxylate reductase (EC 1.5.1.2), encoded by YP_096031.1.
- Flavin adenine dinucleotide oxidized + L-Proline => 1-Pyrroline-5-carboxylate + Flavin adenine dinucleotide reduced + H+ in the cytosol. Proline dehydrogenase (EC 1.5.99.8), encoded by YP_095723.1.
- H2O + Nicotinamide adenine dinucleotide + N2-Succinyl-L-glutamate 5-semialdehyde => 2 H+ + Nicotinamide adenine dinucleotide - reduced + N2-Succinyl-L-glutamate in the cytosol. Succinylglutamic semialdehyde dehydrogenase (EC 1.2.1.71), encoded by YP_095734.1.
- H2O + N2-Succinyl-L-glutamate => L-Glutamate + Succinate in the cytosol. Succinylglutamate desuccinylase (EC 3.5.1.96), no gene assigned.
- Ornithine => Ammonium + L-Proline in the cytosol. Ornithine cyclodeaminase (EC 4.3.1.12), encoded by YP_096208.1.
- 2-Oxoglutarate + Ornithine => L-Glutamate + L-Glutamate 5-semialdehyde in the cytosol. Ornithine transaminase (EC 2.6.1.13), encoded by YP_096961.1.
- H2O + L-Prolinylglycine => Glycine + L-Proline in the cytosol. Aminopeptidase (pro-gly), encoded by YP_096636.1 or YP_096639.1 or YP_096804.1.
- L-Arginine + H+ => Agmatine + CO2 in the periplasm. Arginine decarboxylase (EC 4.1.1.19), encoded by YP_094061.1.
- 2 ATP + L-Glutamine + H2O + Bicarbonate => 2 ADP + Carbamoyl phosphate + L-Glutamate + 2 H+ + Phosphate in the cytosol. Carbamoyl-phosphate synthase (glutamine-hydrolysing) (EC 6.3.5.5), encoded by YP_096039.1 or YP_096630.1 or (YP_096039.1 and YP_096630.1).
- 2-Oxoglutarate + Putrescine => 4-Aminobutanal + L-Glutamate in the cytosol. Putrescine Transaminase (EC 2.6.1.82), encoded by YP_094293.1.
- 4-Aminobutanal + H2O + Nicotinamide adenine dinucleotide => 4-Aminobutanoate + 2 H+ + Nicotinamide adenine dinucleotide - reduced in the cytosol. Aminobutyraldehyde dehydrogenase (EC 1.2.1.3), no gene assigned.
- 4-Aminobutanoate + 2-Oxoglutarate => L-Glutamate + Succinic semialdehyde in the cytosol. 4-aminobutyrate transaminase (EC 2.6.1.19), encoded by YP_094293.1 or YP_096961.1.
- H2O + Nicotinamide adenine dinucleotide + Succinic semialdehyde => 2 H+ + Nicotinamide adenine dinucleotide - reduced + Succinate in the cytosol. Succinate-semialdehyde dehydrogenase (NAD) (EC 1.2.1.24), encoded by YP_095612.1 or YP_096263.1.
- H2O + Nicotinamide adenine dinucleotide phosphate + Succinic semialdehyde => 2 H+ + Nicotinamide adenine dinucleotide phosphate - reduced + Succinate in the cytosol. Succinate-semialdehyde dehydrogenase (NADP) (EC 1.2.1.79), encoded by YP_095612.1 or YP_096263.1.

Genes: YP_094293.1, YP_096961.1, YP_094566.1, YP_095197.1, YP_096636.1, YP_096639.1, YP_096804.1, YP_094061.1, YP_094539.1, YP_094538.1, YP_095733.1, YP_096039.1, YP_096630.1, YP_095636.1, YP_095637.1, YP_094540.1, YP_096208.1, YP_095723.1, YP_096031.1, YP_095735.1, YP_095734.1, YP_095612.1, YP_096263.1

Subsystem: Arginine and proline metabolism